Phytohormone action > jasmonic acid > biosynthesis > allene oxidase cyclase (AOC)
Amborella trichopoda, MapMan bin assignment (PLAZA 5.0)

Identifier: 11.7.1.4
Parent bin: Phytohormone action > jasmonic acid > biosynthesis

Genes assigned to this bin (1):
- ATR0739G193
